Organism: Acetobacter orleanensis. Proteins placed by automatic annotation (unreviewed entries).

Sub-pathway: fumarate from succinate (eukaryal route)
Step 1 of 1: succinate dehydrogenase (EC 1.3.5.1). Genes: sdhB (AOR01nite_09690, A0A4Y3TKN9), AOR01nite_09700 (A0A4Y3TL86)
  a quinone + succinate = fumarate + a quinol [RHEA:40523]

Sub-pathway: (S)-malate from fumarate
Step 1 of 1: fumarate hydratase (EC 4.2.1.2). Genes: fumC (AOR01nite_02650, A0A4Y3TJ48)
  (S)-malate = fumarate + H2O [RHEA:12460]

Sub-pathway: oxaloacetate from (S)-malate (quinone route)
Step 1 of 1: malate dehydrogenase (quinone) (EC 1.1.5.4). Genes: mqo1 (AOR01nite_01380, A0A4Y3TFG8)
  (S)-malate + a quinone = a quinol + oxaloacetate [RHEA:46012]

Sub-pathway: isocitrate from oxaloacetate
Step 1 of 2: citrate synthase (unknown stereospecificity) (EC 2.3.3.16); citrate (Si)-synthase (EC 2.3.3.1). Genes: AOR01nite_02300 (A0A4Y3TJ36)
  oxaloacetate + acetyl-CoA + H2O = citrate + CoA + H(+) [RHEA:16845]
Step 1 of 2: citrate synthase (unknown stereospecificity) (EC 2.3.3.16); citrate (Si)-synthase (EC 2.3.3.1); 2-methylcitrate synthase (EC 2.3.3.5). Genes: prpC (AOR01nite_18800, A0A4Y3TNT2)
  oxaloacetate + acetyl-CoA + H2O = citrate + CoA + H(+) [RHEA:16845]
  propanoyl-CoA + oxaloacetate + H2O = (2S,3S)-2-methylcitrate + CoA + H(+) [RHEA:23780]
Step 2 of 2: aconitate hydratase (EC 4.2.1.3); 2-methylisocitrate dehydratase (EC 4.2.1.99). Genes: AOR01nite_17110 (A0A4Y3TN73)
  citrate = D-threo-isocitrate [RHEA:10336]
  (2S,3R)-3-hydroxybutane-1,2,3-tricarboxylate = 2-methyl-cis-aconitate + H2O [RHEA:17941]

Not placed at a step:
Other members. Genes: sdhD (AOR01nite_09710, A0A4Y3TL58)

Pathway: tricarboxylic acid cycle (carbohydrate metabolism) in Acetobacter orleanensis.
